Organism: Bacillus oleivorans. Proteins placed by automatic annotation (unreviewed entries).

Sub-pathway: adenosylcobalamin from cob(II)yrinate a,c-diamide
Step 2 of 7: corrinoid adenosyltransferase (EC 2.5.1.17). Genes: SAMN05877753_1045 (A0A285CTK2)
  2 cob(II)alamin + reduced [electron-transfer flavoprotein] + 2 ATP = 2 adenosylcob(III)alamin + 2 triphosphate + oxidized [electron-transfer flavoprotein] + 3 H(+) [RHEA:28671]
  2 cob(II)yrinate a,c diamide + reduced [electron-transfer flavoprotein] + 2 ATP = 2 adenosylcob(III)yrinate a,c-diamide + 2 triphosphate + oxidized [electron-transfer flavoprotein] + 3 H(+) [RHEA:11528]

Pathway: adenosylcobalamin biosynthesis (cofactor biosynthesis) in Bacillus oleivorans.
